Clusters of the STRING functional association network
Organism: Nocardia terpenica

Mostly uncharacterized, incl. Protein secretion, and AAA domain: KZM75533.1, KZM75534.1, KZM75535.1, KZM75536.1, KZM75537.1, KZM75538.1, KZM75539.1, KZM75540.1, KZM75541.1, KZM75542.1, KZM75543.1, KZM75544.1, KZM75545.1, KZM75546.1, KZM75547.1, KZM75548.1, KZM75549.1
Mixed, incl. TraM recognition site of TraD and TraG, and P-loop containing nucleoside triphosphate hydrolase: KZM75540.1, KZM75541.1, KZM75542.1, KZM75543.1, KZM75545.1, KZM75546.1
Mixed, incl. AAA domain, and Helix-turn-helix domain: KZM75533.1, KZM75534.1, KZM75535.1, KZM75536.1, KZM75537.1, KZM75538.1, KZM75539.1
Mixed, incl. Regulation of cell division: KZM74517.1, KZM74518.1, KZM74520.1, KZM74521.1, KZM74522.1
Mixed, incl. HTH-type transcriptional regulator AraC-type, N-terminal, and Bacterial regulatory proteins, tetR family: KZM71574.1, cobB, KZM70048.1, KZM70049.1, KZM70302.1, KZM70308.1, KZM70310.1, KZM70233.1, KZM69710.1, KZM69471.1, KZM68241.1, KZM68242.1, KZM68243.1, KZM69338.1, KZM69348.1, KZM68614.1, KZM68794.1, KZM68796.1, KZM68886.1, KZM68887.1, KZM68922.1, AWN90_14745, KZM69429.1, KZM69091.1, KZM75964.1, KZM76120.1, KZM76016.1, KZM76022.1, KZM75246.1, KZM75825.1, KZM75848.1, KZM75422.1, KZM75167.1, KZM75022.1, KZM74277.1, KZM72649.1, KZM72651.1, KZM72695.1, KZM72705.1, KZM73976.1, KZM72928.1, KZM73036.1, KZM73177.1, KZM73335.1, KZM73405.1, KZM73479.1, KZM71863.1, KZM71193.1, KZM70801.1
Mixed, incl. HTH-type transcriptional regulator AraC-type, N-terminal, and LytR_cpsA_psr family: KZM71574.1, cobB, KZM70048.1, KZM70049.1, KZM69471.1, KZM68241.1, KZM68242.1, KZM68243.1, KZM68886.1, KZM68887.1, KZM68922.1, AWN90_14745, KZM69429.1, KZM69091.1, KZM75964.1, KZM76120.1, KZM76016.1, KZM76022.1, KZM75246.1, KZM75825.1, KZM75167.1, KZM74277.1, KZM72695.1, KZM73976.1, KZM72928.1, KZM73177.1, KZM73335.1, KZM73479.1, KZM71863.1, KZM71193.1, KZM70801.1
Mixed, incl. HTH-type transcriptional regulator AraC-type, N-terminal, and Regulation of lipid metabolic process: cobB, KZM70048.1, KZM70049.1, KZM68241.1, KZM68886.1, KZM68887.1, KZM68922.1, AWN90_14745, KZM69429.1, KZM69091.1, KZM76016.1, KZM76022.1, KZM75246.1, KZM75825.1, KZM74277.1, KZM72695.1, KZM73177.1, KZM73335.1, KZM71193.1, KZM70801.1
Mixed, incl. Regulation of lipid metabolic process, and LytR_cpsA_psr family: cobB, KZM68241.1, KZM68922.1, AWN90_14745, KZM69429.1, KZM69091.1, KZM76016.1, KZM75246.1, KZM71193.1, KZM70801.1
Regulation of lipid metabolic process, and AAA domain: cobB, KZM69091.1, KZM76016.1, KZM71193.1, KZM70801.1
HTH-type transcriptional regulator AraC-type, N-terminal: KZM70048.1, KZM70049.1, KZM76022.1, KZM75825.1, KZM73177.1, KZM73335.1
Mixed, incl. Signal peptidase, peptidase S26 , and DNA recombination-mediator protein A: LepB, rnhB, KZM74623.1, KZM74624.1, KZM75121.1
Mixed, incl. DTXR-type HTH domain, and Ribonucleoside-diphosphate reductase activity: KZM71574.1, KZM69471.1, KZM75167.1, KZM73479.1, KZM71863.1
Bacterial regulatory proteins, tetR family: KZM70302.1, KZM70308.1, KZM70310.1, KZM70233.1, KZM69710.1, KZM69338.1, KZM69348.1, KZM68614.1, KZM75022.1, KZM72649.1, KZM72651.1, KZM72705.1, KZM73036.1, KZM73405.1
Tetracyclin repressor-like, C-terminal domain superfamily: KZM70233.1, KZM69710.1, KZM72649.1, KZM72651.1, KZM73405.1
Mixed, incl. MftR, C-terminal, and SnoaL-like domain: KZM70302.1, KZM69348.1, KZM68614.1, KZM75022.1, KZM73036.1
Tetracyclin repressor-like, C-terminal domain: KZM75301.1, nbrR6, KZM74852.1, KZM75005.1, KZM74313.1, AWN90_28110, KZM72678.1, KZM72704.1, AWN90_29320, KZM72907.1, KZM70528.1
Tetracyclin repressor-like, C-terminal domain: KZM75301.1, KZM74852.1, KZM75005.1, KZM74313.1, AWN90_29320
Tetracyclin repressor-like, C-terminal domain (WHG): AWN90_00945, KZM71375.1, KZM70355.1, KZM74229.1, KZM73987.1, KZM74010.1, KZM73259.1
Mixed, incl. NmrA-like family, and Enoyl-(Acyl carrier protein) reductase: KZM75883.1, KZM75462.1, KZM75463.1, KZM72779.1, KZM72780.1, KZM72781.1, KZM70527.1
Mixed, incl. Cell cycle, and Carboxypeptidase activity: KZM76181.1, KZM76156.1, KZM71848.1, ftsE, KZM71745.1, KZM69934.1, KZM70283.1, ddl, KZM69496.1, KZM68073.1, KZM68074.1, KZM68642.1, KZM69359.1, KZM75884.1, KZM75934.1, murA, xerC, KZM75131.1, KZM74886.1, KZM74515.1, mraY, KZM73928.1, KZM73074.1, KZM73671.1, KZM74145.1, KZM73753.1, KZM73754.1, sepF, KZM73756.1, KZM73757.1, ftsZ, KZM74146.1, murC, murG, FtsW, murD, mraY-2, murF, murE, KZM74149.1, rsmH, mraZ, AWN90_36490, KZM72065.1, mfd, KZM72067.1, KZM72068.1, KZM71209.1, murB
Mixed, incl. Drug resistance transporter EmrB-like, and Enoyl-(Acyl carrier protein) reductase: KZM73240.1, KZM73241.1, KZM73242.1, KZM70524.1, KZM70525.1, KZM70526.1
Cell cycle, and Carboxypeptidase activity: KZM71848.1, ftsE, KZM71745.1, KZM69934.1, KZM70283.1, ddl, KZM69496.1, KZM68073.1, KZM68074.1, KZM68642.1, KZM69359.1, KZM75884.1, KZM75934.1, murA, xerC, KZM75131.1, KZM74886.1, mraY, KZM73928.1, KZM73074.1, KZM73671.1, KZM74145.1, KZM73753.1, KZM73754.1, sepF, KZM73756.1, KZM73757.1, ftsZ, KZM74146.1, murC, murG, FtsW, murD, mraY-2, murF, murE, KZM74149.1, rsmH, mraZ, AWN90_36490, murB
Mixed, incl. MftR, C-terminal, and Antibiotic biosynthesis monooxygenase: KZM73128.1, KZM73129.1, KZM73130.1, AWN90_32855, KZM73429.1, KZM73430.1, KZM73431.1
Cell cycle, and Penicillin-binding protein, transpeptidase: KZM71848.1, ftsE, KZM71745.1, KZM69934.1, ddl, KZM69496.1, KZM68073.1, KZM68074.1, KZM68642.1, KZM75884.1, murA, xerC, KZM75131.1, KZM74886.1, mraY, KZM73928.1, KZM73671.1, KZM73753.1, KZM73754.1, sepF, KZM73756.1, KZM73757.1, ftsZ, KZM74146.1, murC, murG, FtsW, murD, mraY-2, murF, murE, KZM74149.1, rsmH, mraZ, AWN90_36490, murB
Bacterial regulatory helix-turn-helix protein, lysR family, and Regulation of developmental process: KZM71311.1, KZM71371.1, KZM71372.1, KZM71373.1, KZM71837.1, KZM71699.1, KZM71700.1, KZM71701.1, KZM69877.1, KZM69903.1, KZM69961.1, KZM68174.1, AWN90_12220, KZM68602.1, KZM68603.1, KZM68604.1, KZM68605.1, KZM68606.1, KZM68690.1, KZM69076.1, KZM75239.1, KZM75861.1, KZM75637.1, KZM75663.1, KZM74757.1, KZM74467.1, KZM74516.1, KZM73900.1, KZM72383.1, KZM73901.1, KZM73902.1, KZM72385.1, whiA, KZM72387.1, KZM72395.1, KZM72667.1, KZM72674.1, KZM72675.1, KZM72676.1, KZM72677.1, KZM72696.1, KZM72833.1, KZM73975.1, KZM72959.1, KZM72960.1, KZM73026.1, KZM73334.1, KZM73512.1, KZM73632.1, KZM73633.1, KZM71891.1, KZM71979.1, KZM70808.1, KZM70810.1, KZM71143.1
Bacterial regulatory helix-turn-helix protein, lysR family, and CofD-like domain superfamily: KZM71311.1, KZM71371.1, KZM71372.1, KZM71373.1, KZM71837.1, KZM71699.1, KZM71700.1, KZM71701.1, KZM69877.1, KZM69903.1, KZM69961.1, KZM68174.1, KZM68690.1, KZM69076.1, KZM75239.1, KZM75861.1, KZM75637.1, KZM75663.1, KZM74757.1, KZM74467.1, KZM73900.1, KZM72383.1, KZM73901.1, KZM73902.1, KZM72385.1, whiA, KZM72387.1, KZM72395.1, KZM72667.1, KZM72674.1, KZM72675.1, KZM72676.1, KZM72677.1, KZM72696.1, KZM72833.1, KZM73975.1, KZM72959.1, KZM72960.1, KZM73026.1, KZM73334.1, KZM73512.1, KZM73632.1, KZM73633.1, KZM71891.1, KZM71979.1, KZM70808.1, KZM70810.1, KZM71143.1
Bacterial regulatory helix-turn-helix protein, lysR family, and Voltage-dependent anion channel: KZM71311.1, KZM71371.1, KZM71372.1, KZM71373.1, KZM71837.1, KZM71699.1, KZM71700.1, KZM71701.1, KZM69877.1, KZM69903.1, KZM69961.1, KZM68174.1, KZM68690.1, KZM69076.1, KZM75239.1, KZM75861.1, KZM75637.1, KZM75663.1, KZM74757.1, KZM74467.1, KZM72395.1, KZM72667.1, KZM72674.1, KZM72675.1, KZM72676.1, KZM72677.1, KZM72696.1, KZM72833.1, KZM73975.1, KZM72959.1, KZM72960.1, KZM73026.1, KZM73334.1, KZM73512.1, KZM73632.1, KZM73633.1, KZM71891.1, KZM71979.1, KZM70808.1, KZM70810.1, KZM71143.1
Bacterial regulatory helix-turn-helix protein, lysR family: KZM71311.1, KZM71371.1, KZM71372.1, KZM71373.1, KZM71837.1, KZM71699.1, KZM71700.1, KZM71701.1, KZM69877.1, KZM69903.1, KZM69961.1, KZM68174.1, KZM68690.1, KZM69076.1, KZM75239.1, KZM75861.1, KZM75637.1, KZM75663.1, KZM74757.1, KZM74467.1, KZM72395.1, KZM72667.1, KZM72696.1, KZM72833.1, KZM73975.1, KZM73026.1, KZM73334.1, KZM73512.1, KZM73632.1, KZM73633.1, KZM71891.1, KZM71979.1, KZM70808.1, KZM70810.1, KZM71143.1
Bacterial regulatory helix-turn-helix protein, lysR family: KZM71311.1, KZM69877.1, KZM69903.1, KZM69961.1, KZM68174.1, KZM68690.1, KZM69076.1, KZM75239.1, KZM75861.1, KZM75637.1, KZM75663.1, KZM74757.1, KZM74467.1, KZM72395.1, KZM72667.1, KZM72696.1, KZM72833.1, KZM73975.1, KZM73026.1, KZM73334.1, KZM73512.1, KZM73632.1, KZM73633.1, KZM71891.1, KZM71979.1, KZM70808.1, KZM70810.1, KZM71143.1
Bacterial regulatory helix-turn-helix protein, lysR family: KZM71311.1, KZM69877.1, KZM69903.1, KZM69961.1, KZM68690.1, KZM69076.1, KZM75239.1, KZM75663.1, KZM74757.1, KZM74467.1, KZM72395.1, KZM72667.1, KZM72696.1, KZM72833.1, KZM73975.1, KZM73026.1, KZM73334.1, KZM73512.1, KZM71891.1, KZM71979.1, KZM70808.1, KZM70810.1, KZM71143.1
LysR substrate binding domain: KZM71311.1, KZM69877.1, KZM69903.1, KZM69961.1, KZM68690.1, KZM75239.1, KZM75663.1, KZM74757.1, KZM74467.1, KZM72395.1, KZM72696.1, KZM72833.1, KZM73975.1, KZM73512.1, KZM71979.1, KZM70808.1, KZM70810.1, KZM71143.1
LysR substrate binding domain: KZM69903.1, KZM68690.1, KZM75663.1, KZM74757.1, KZM74467.1, KZM72395.1, KZM72696.1, KZM72833.1, KZM73975.1, KZM73512.1, KZM71143.1
LysR substrate binding domain: KZM69903.1, KZM74757.1, KZM74467.1, KZM72395.1, KZM72833.1, KZM71143.1
Mixed, incl. Cell shape, and Penicillin-binding protein, transpeptidase: ddl, KZM69496.1, KZM68642.1, KZM75884.1, murA, KZM75131.1, mraY, KZM73928.1, KZM73671.1, KZM73753.1, KZM73754.1, sepF, KZM73756.1, KZM73757.1, ftsZ, KZM74146.1, murC, murG, FtsW, murD, mraY-2, murF, murE, KZM74149.1, rsmH, mraZ, murB
LysR substrate binding domain: KZM68690.1, KZM75663.1, KZM72696.1, KZM73975.1, KZM73512.1
LysR substrate binding domain: KZM69877.1, KZM69961.1, KZM75239.1, KZM70808.1, KZM70810.1
Cell shape, and Cytokinetic process: ddl, KZM75884.1, murA, mraY, KZM73753.1, KZM73754.1, sepF, KZM73756.1, KZM73757.1, ftsZ, KZM74146.1, murC, murG, FtsW, murD, mraY-2, murF, murE, KZM74149.1, murB
Cell shape: mraY, KZM74146.1, murC, murG, FtsW, murD, mraY-2, murF, murE, KZM74149.1
Mixed, incl. CofD-like domain superfamily, and Sodium Bile acid symporter family: KZM73900.1, KZM72383.1, KZM73901.1, KZM73902.1, KZM72385.1, whiA, KZM72387.1
Mixed, incl. Pyridoxamine 5-phosphate oxidase, FMN-dependent, and Cobyric acid synthase, glutamine amidotransferase type 1: AWN90_12220, KZM68602.1, KZM68603.1, KZM68604.1, KZM68605.1, KZM68606.1, KZM74516.1
